A KEGG organism pathway
Organism: Panthera pardus (leopard) (Eukaryotes > Animals > Mammals > Carnivora)
Projected from a reference pathway through KEGG orthologs, so not all of it need apply to this organism.

[Interactions and regulation (reference wiring, genes placed by orthology)]
  INPP5D inhibits Phosphatidylinositol-3,4,5-trisphosphate.
  Phosphatidylinositol-3,4,5-trisphosphate binds PLCG1/PLCG2.
  PLCG1/PLCG2 activates D-myo-Inositol 1,4,5-trisphosphate.
  LYN activates FCER1G, BTK and SYK by phosphorylation.
  LYN inhibits FYN.
  BTK activates PLCG1/PLCG2 by phosphorylation.
  FYN activates GAB2 by phosphorylation.
  GAB2 activates PIK3CB group (PIK3CB, PIK3CD, PIK3CA, PIK3R2, PIK3R3, PIK3R1).
  PIK3CB group activates PDPK1 and RAC1/RAC2/RAC3.
  PDPK1 activates AKT3/AKT2/AKT1.
  RAC1/RAC2/RAC3 activates MAP2K4/MAP2K7 and MAP2K3/MAP2K6.
  MAP2K3/MAP2K6 activates MAPK11 group (MAPK11, MAPK12, MAPK14, MAPK13).
  MAP2K4/MAP2K7 activates MAPK8/MAPK10/MAPK9.
  SYK activates PLCG1/PLCG2, PIK3CB group, LCP2, VAV2/VAV1/VAV3 and LAT by phosphorylation.
  SYK activates GAB2.
  SYK binds FCER1G.
  LCP2 activates PLCG1/PLCG2 and VAV2/VAV1/VAV3.
  VAV2/VAV1/VAV3 activates RAC1/RAC2/RAC3.
  LAT activates GRB2.
  GRB2 activates SOS1/SOS2.
  SOS1/SOS2 activates HRAS/KRAS/NRAS.
  HRAS/KRAS/NRAS activates RAF1.
  RAF1 activates MAP2K1/MAP2K2.
  MAP2K1/MAP2K2 activates MAPK1/MAPK3 by phosphorylation.
  MAPK1/MAPK3 activates PLA2G4A group (PLA2G4A, PLA2G4F, PLA2G4D, PLA2G4E).
  PLA2G4A group activates Arachidonate.

[Genes]
  ALOX5 (109264579): arachidonate 5-lipoxygenase [K00461; EC 1.13.11.34]
  PIK3CB (109259912): phosphatidylinositol 4,5-bisphosphate 3-kinase catalytic subunit beta isoform [K00922; EC 2.7.1.153]
  PIK3CD (109274075): phosphatidylinositol 4,5-bisphosphate 3-kinase catalytic subunit delta isoform isoform X1 [K00922; EC 2.7.1.153]
  PIK3CA (109275159): phosphatidylinositol 4,5-bisphosphate 3-kinase catalytic subunit alpha isoform [K00922; EC 2.7.1.153]
  PLCG1 (109272437): 1-phosphatidylinositol 4,5-bisphosphate phosphodiesterase gamma-1 isoform X1 [K01116; EC 3.1.4.11]
  PIK3R2 (109247606): phosphatidylinositol 3-kinase regulatory subunit beta [K02649]
  PIK3R3 (109266953): phosphatidylinositol 3-kinase regulatory subunit gamma [K02649]
  PIK3R1 (109275060): phosphatidylinositol 3-kinase regulatory subunit alpha isoform X1 [K02649]
  PRKCA (109277056): protein kinase C alpha type isoform X1 [K02677; EC 2.7.11.13]
  HRAS (109259759): GTPase HRas [K02833]
  INPP5D (109264887): phosphatidylinositol 3,4,5-trisphosphate 5-phosphatase 1 isoform X1 [K03084; EC 3.1.3.86]
  SOS1 (109265500): son of sevenless homolog 1 isoform X1 [K03099]
  SOS2 (109268505): son of sevenless homolog 2 isoform X1 [K03099]
  TNF (109260532): tumor necrosis factor [K03156]
  GRB2 (109276940): growth factor receptor-bound protein 2 [K04364]
  RAF1 (109257492): RAF proto-oncogene serine/threonine-protein kinase isoform X1 [K04366; EC 2.7.11.1]
  MAP2K1 (109262816): dual specificity mitogen-activated protein kinase kinase 1 isoform X1 [K04368; EC 2.7.12.2]
  MAP2K2 (109255967): dual specificity mitogen-activated protein kinase kinase 2 isoform X1 [K04369; EC 2.7.12.2]
  MAPK1 (109259699): mitogen-activated protein kinase 1 [K04371; EC 2.7.11.24]
  MAPK3 (109261343): mitogen-activated protein kinase 3 [K04371; EC 2.7.11.24]
  RAC1 (109251192): ras-related C3 botulinum toxin substrate 1 isoform X1 [K04392]
  MAP2K4 (109246076): dual specificity mitogen-activated protein kinase kinase 4 [K04430; EC 2.7.12.2]
  MAP2K7 (109254200): dual specificity mitogen-activated protein kinase kinase 7 isoform X1 [K04431; EC 2.7.12.2]
  MAP2K3 (109245742): dual specificity mitogen-activated protein kinase kinase 3 [K04432; EC 2.7.12.2]
  MAP2K6 (109277026): dual specificity mitogen-activated protein kinase kinase 6 isoform X1 [K04433; EC 2.7.12.2]
  MAPK8 (109264550): mitogen-activated protein kinase 8 isoform X1 [K04440; EC 2.7.11.24]
  MAPK10 (109276314): mitogen-activated protein kinase 10 isoform X1 [K04440; EC 2.7.11.24]
  MAPK9 (109278973): mitogen-activated protein kinase 9 isoform X1 [K04440; EC 2.7.11.24]
  MAPK11 (109265257): LOW QUALITY PROTEIN: mitogen-activated protein kinase 11 [K04441; EC 2.7.11.24]
  MAPK12 (109265767): mitogen-activated protein kinase 12 isoform X1 [K04441; EC 2.7.11.24]
  MAPK14 (109271512): mitogen-activated protein kinase 14 isoform X1 [K04441; EC 2.7.11.24]
  MAPK13 (109271515): mitogen-activated protein kinase 13 isoform X1 [K04441; EC 2.7.11.24]
  AKT3 (109251379): RAC-gamma serine/threonine-protein kinase isoform X1 [K04456; EC 2.7.11.1]
  AKT2 (109256570): RAC-beta serine/threonine-protein kinase [K04456; EC 2.7.11.1]
  AKT1 (109257810): RAC-alpha serine/threonine-protein kinase isoform X1 [K04456; EC 2.7.11.1]
  IL3 (109250815): interleukin-3 [K04736]
  CSF2 (109250814): granulocyte-macrophage colony-stimulating factor [K05427]
  IL5 (109250892): interleukin-5 [K05428]
  IL4 (109250887): interleukin-4 [K05430]
  IL13 (109250888): interleukin 13 [K05435]
  FYN (109263555): tyrosine-protein kinase Fyn isoform X1 [K05703; EC 2.7.10.2]
  VAV2 (109258267): guanine nucleotide exchange factor VAV2 isoform X1 [K05730]
  VAV1 (109261030): proto-oncogene vav isoform X1 [K05730]
  VAV3 (109271959): guanine nucleotide exchange factor VAV3 isoform X1 [K05730]
  LYN (109250302): tyrosine-protein kinase Lyn isoform X1 [K05854; EC 2.7.10.2]
  SYK (109275517): tyrosine-protein kinase SYK isoform X1 [K05855; EC 2.7.10.2]
  PLCG2 (109245637): 1-phosphatidylinositol 4,5-bisphosphate phosphodiesterase gamma-2 [K05859; EC 3.1.4.11]
  PDPK1 (109278175): 3-phosphoinositide-dependent protein kinase 1 isoform X1 [K06276; EC 2.7.11.1]
  LCP2 (109267478): lymphocyte cytosolic protein 2 isoform X1 [K07361]
  LAT (109256509): linker for activation of T-cells family member 1 isoform X1 [K07362]
  BTK (109258849): tyrosine-protein kinase BTK isoform X1 [K07370; EC 2.7.10.2]
  KRAS (109268745): GTPase KRas isoform X1 [K07827]
  NRAS (109272105): GTPase NRas [K07828]
  RAC2 (109265228): ras-related C3 botulinum toxin substrate 2 [K07860]
  RAC3 (109277132): ras-related C3 botulinum toxin substrate 3 [K07861]
  FCER1G (109257267): high affinity immunoglobulin epsilon receptor subunit gamma [K07983]
  FCER1A (109257303): high affinity immunoglobulin epsilon receptor subunit alpha [K08089]
  GAB2 (109267267): GRB2-associated-binding protein 2 isoform X1 [K08091]
  PLA2G4A (109253583): cytosolic phospholipase A2 isoform X1 [K16342; EC 3.1.1.4]
  PLA2G4F (109263108): cytosolic phospholipase A2 zeta isoform X1 [K16342; EC 3.1.1.4]
  PLA2G4D (109263110): cytosolic phospholipase A2 delta [K16342; EC 3.1.1.4]
  PLA2G4E (109263111): cytosolic phospholipase A2 epsilon isoform X1 [K16342; EC 3.1.1.4]
  ALOX5AP (109266096): arachidonate 5-lipoxygenase-activating protein [K20735]

Name of this pathway: Fc epsilon RI signaling pathway - Panthera pardus (leopard)
KEGG pathway ppad04664
Class: Organismal Systems > Immune system
